Klebsiella aerogenes IIIF7SW-P1
===============================

Carbohydrate-active enzymes of this genome, by CAZy family (locus or protein name [GenBank protein]).
Taxonomy ID: 548
Lineage: cellular organisms; Bacteria; Pseudomonadati; Pseudomonadota; Gammaproteobacteria; Enterobacterales; Enterobacteriaceae; Klebsiella
Glycoside Hydrolases (GH) in 67 proteins; GlycosylTransferases (GT) in 41 proteins; Carbohydrate Esterases (CE) in 5 proteins; Carbohydrate-Binding Modules (CBM) in 14 proteins

GH1 (7): HZS33_007745 (AscB) [WHB04350.1]; HZS33_004060 (BglA) [WHB03675.1]; HZS33_006295 [WHB04083.1]; HZS33_013305 [WHB05312.1]; HZS33_012345 [WHB05193.1]; HZS33_005215 [WHB03892.1]; HZS33_016870 [WHB01491.1]
GH2 (2): HZS33_003090 (EbgA) [WHB03489.1]; HZS33_012800 [WHB00761.1]
GH3 (3): HZS33_009910 [WHB04741.1]; HZS33_007785 (BglX) [WHB04358.1]; HZS33_014915 (NagZ) [WHB01136.1]
GH4 (5): HZS33_009760 [WHB04711.1]; HZS33_022830 [WHB02596.1]; HZS33_022170 [WHB02471.1]; HZS33_000455 [WHB02995.1]; HZS33_000100 [WHB02934.1]
GH5+CBM35 (1): HZS33_012340 [WHB05192.1]
GH8 (1): HZS33_001055 (BcsZ) [WHB03109.1]
GH13 (3): HZS33_022160 (TreC) [WHB02469.1]; HZS33_008550 (AmyA) [WHB04490.1]; HZS33_000835 [WHB03067.1]
GH18 (1): HZS33_009590 [WHB04679.1]
GH18+CBM5 (2): HZS33_020945 [WHB02241.1]; HZS33_017960 [WHB01683.1]
GH19 (1): HZS33_010215 [WHB04798.1]
GH19+CBM73 (1): HZS33_020010 [WHB02060.1]
GH20 (1): HZS33_022140 [WHB02465.1]
GH23 (6): HZS33_006015 (MltF) [WHB05238.1]; HZS33_021085 (SltY) [WHB02268.1]; HZS33_009165 (EmtA) [WHB04602.1]; HZS33_003705 (MltC) [WHB05218.1]; HZS33_023050 [WHB05405.1]; HZS33_024810 [WHB05444.1]
GH23+CBM50+CBM50 (1): HZS33_019875 (MltD) [WHB02040.1]
GH24 (2): HZS33_001115 [WHB03120.1]; HZS33_016585 [WHB01438.1]
GH28 (1): HZS33_006280 [WHB04080.1]
GH31 (2): HZS33_000405 (YicI) [WHB02986.1]; HZS33_016845 [WHB01486.1]
GH32 (2): HZS33_015805 [WHB01299.1]; HZS33_004560 [WHB03768.1]
GH33 (1): HZS33_012690 [WHB00741.1]
GH37 (2): HZS33_001125 [WHB03122.1]; HZS33_009175 [WHB04604.1]
GH39 (1): HZS33_008105 (fragment) [WHB04418.1]
GH43 (1): HZS33_020365 [WHB02128.1]
GH43+CBM91 (1): HZS33_010540 [WHB04861.1]
GH63 (1): HZS33_003065 (YgjK) [WHB03484.1]
GH73 (1): HZS33_015660 (FlgJ) [WHB01272.1]
GH77 (1): HZS33_001620 (MalQ) [WHB03214.1]
GH88 (1): HZS33_003590 [WHB03586.1]
GH102 (1): HZS33_004720 (MltA) [WHB03796.1]
GH103 (1): HZS33_005295 (MltB) [WHB03908.1]
GH105 (2): HZS33_006270 [WHB04079.1]; HZS33_008705 [WHB04517.1]
GH108 (1): HZS33_020955 [WHB02243.1]
GH154 (1): HZS33_003580 [WHB03584.1]
GH186 (2): HZS33_011045 [WHB04954.1]; HZS33_015120 (MdoG) [WHB01173.1]
GHnc (3): HZS33_000840 [WHB03068.1]; HZS33_010410 [WHB04836.1]; HZS33_014960 (YceG) [WHB01144.1]
GT1 (1): HZS33_003620 (IroB) [WHB03592.1]
GT2 (8): HZS33_000625 [WHB03027.1]; HZS33_015115 (MdoH) [WHB01172.1]; HZS33_022785 (PgaC) [WHB02587.1]; HZS33_000635 [WHB03029.1]; HZS33_001045 (BcsA) [WHB03107.1]; HZS33_001265 (ArnC) [WHB03145.1]; HZS33_000705 [WHB03043.1]; HZS33_001340 [WHB03160.1]
GT4 (8): HZS33_000645 [WHB03031.1]; HZS33_008200 (WbdC) [WHB04435.1]; HZS33_008080 [WHB04413.1]; HZS33_008090 [WHB04415.1]; HZS33_008075 [WHB04412.1]; HZS33_008100 [WHB04417.1]; HZS33_000640 [WHB03030.1]; HZS33_008195 [WHB04434.1]
GT4+GT4 (1): HZS33_008190 (WbdA) [WHB04433.1]
GT5 (1): HZS33_001580 (GlgA) [WHB03206.1]
GT9 (4): HZS33_000650 (RfaQ) [WHB03032.1]; HZS33_000680 (RfaF) [WHB03038.1]; HZS33_000660 [WHB03034.1]; HZS33_000675 (RfaC) [WHB03037.1]
GT19 (1): HZS33_020030 (LpxB) [WHB02064.1]
GT20 (1): HZS33_008690 (OtsA) [WHB04514.1]
GT26 (1): HZS33_024205 (WecG) [WHB02839.1]
GT28 (1): HZS33_020465 (MurG) [WHB02148.1]
GT30 (1): HZS33_000630 (WaaA) [WHB03028.1]
GT35 (2): HZS33_001615 (MalP) [WHB03213.1]; HZS33_001585 (GlgP) [WHB03207.1]
GT51 (4): HZS33_001755 (MrcA) [WHB03241.1]; HZS33_020190 (MrcB) [WHB02095.1]; HZS33_006150 (PbpC) [WHB04056.1]; HZS33_002485 (MtgA) [WHB03377.1]
GT56 (1): HZS33_024215 [WHB02841.1]
GT73 (1): HZS33_000670 [WHB03036.1]
GT83 (1): HZS33_001280 (ArnT) [WHB03148.1]
GT119 (2): HZS33_017750 (MrdB) [WHB01646.1]; HZS33_020470 (FtsW) [WHB02149.1]
GT120 (1): HZS33_024210 (WzyE) [WHB02840.1]
GT121 (1): HZS33_000665 [WHB03035.1]
CE4 (1): HZS33_012130 (PuuE) [WHB05154.1]
CE4+GH153 (1): HZS33_022780 (PgaB) [WHB02586.1]
CE8 (1): HZS33_017135 [WHB01544.1]
CE9 (1): HZS33_017590 (NagA) [WHB01623.1]
CE11 (1): HZS33_020435 (LpxC) [WHB02142.1]
CBM34+GH13 (1): HZS33_019130 (MalZ) [WHB05377.1]
CBM48+GH13 (2): HZS33_001565 (GlgB) [WHB03203.1]; HZS33_001570 (GlgX) [WHB03204.1]
CBM50 (4): HZS33_008795 (MepM) [WHB04535.1]; HZS33_004130 (ActS) [WHB03688.1]; HZS33_003560 (LysM) [WHB03580.1]; HZS33_004995 (NlpD) [WHB03848.1]
CBMnc (1): HZS33_014050 [WHB00983.1]